One subsystem of EMBL GEMs Mycobacterium celeriflavum DSM 46765, a genome-scale metabolic model of Mycobacterium celeriflavum DSM 46765: 6 reactions and 10 genes.
The model file names no subsystems; reactions are grouped by the subsystem or pathway that their identifiers have in BiGG, VMH, KEGG or MetaCyc, so a group may be only a fragment of its pathway.

1. Glutamine synthetase, EC 6.3.1.2
   ATP + L-Glutamate + Ammonium → ADP + L-Glutamine + H+ + Phosphate  (cytosol)
   Genes: WP_059098876.1 and WP_067226669.1 and WP_082999880.1 and WP_083002671.1

2. Glutaminase, EC 6.3.5.5
   L-Glutamine + H2O → L-Glutamate + Ammonium  (cytosol)
   Genes: WP_083004128.1

3. Glutamate Decarboxylase, EC 4.1.1.15
   L-Glutamate + H+ → 4-Aminobutanoate + CO2  (cytosol)
   Genes: WP_083000944.1

4. Glutamate dehydrogenase  NAD, EC 1.4.1.4
   L-Glutamate + H2O + NAD+ → 2-Oxoglutarate + H+ + NADH + Ammonium  (cytosol)
   Genes: WP_083001355.1

5. Glutamate dehydrogenase (NADP), EC 1.4.1.4
   L-Glutamate + H2O + NADP+ ⇌ 2-Oxoglutarate + H+ + NADPH + Ammonium  (cytosol)
   Genes: WP_083004575.1

6. Glutamate synthase (NADPH), EC 1.4.1.13
   2-Oxoglutarate + L-Glutamine + H+ + NADPH → 2 L-Glutamate + NADP+  (cytosol)
   Genes: WP_083000218.1 and WP_083000220.1

Subsystem: Glutamate metabolism